Organism: Furfurilactobacillus rossiae DSM 15814. Proteins placed by automatic annotation (unreviewed entries).

Member: acyl phosphate:glycerol-3-phosphate acyltransferase (EC 2.3.1.275). Genes: plsY (FD35_GL000222, A0A0R1RM56)
  an acyl phosphate + sn-glycerol 3-phosphate = a 1-acyl-sn-glycero-3-phosphate + phosphate [RHEA:34075]
Member: phosphate acyltransferase (EC 2.3.1.274). Genes: plsX (FD35_GL000322, A0A0R1RJY8)
  a fatty acyl-[ACP] + phosphate = an acyl phosphate + holo-[ACP] [RHEA:42292]

Pathway: phospholipid metabolism (lipid metabolism) in Furfurilactobacillus rossiae DSM 15814.
